Glycerol degradation via glycerol kinase pathway in Desulfosporosinus orientis DSM 765

Class: Polyol metabolism. Proteins placed by automatic annotation (unreviewed entries).

Sub-pathway: sn-glycerol 3-phosphate from glycerol
Step 1 of 1: glycerol kinase (EC 2.7.1.30). Genes: glpK (Desor_5461, G7WGA3)
  glycerol + ATP = sn-glycerol 3-phosphate + ADP + H(+) [RHEA:21644]

Sub-pathway: glycerone phosphate from sn-glycerol 3-phosphate (anaerobic route)
Step 1 of 1: glycerol-3-phosphate dehydrogenase (EC 1.1.5.3). Genes: Desor_5465 (G7WGA7)
  a quinone + sn-glycerol 3-phosphate = dihydroxyacetone phosphate + a quinol [RHEA:18977]
